L-lysine biosynthesis via DAP pathway in Haloterrigena salina JCM 13891

Class: Amino-acid biosynthesis. Proteins placed by automatic annotation (unreviewed entries).

Sub-pathway: (S)-tetrahydrodipicolinate from L-aspartate
Step 1 of 4: aspartate kinase (EC 2.7.2.4). Genes: C477_04579 (M0CF47)
  L-aspartate + ATP = 4-phospho-L-aspartate + ADP [RHEA:23776]
Step 3 of 4: 4-hydroxy-tetrahydrodipicolinate synthase (EC 4.3.3.7). Genes: dapA (C477_19654, M0BUN7)
  L-aspartate 4-semialdehyde + pyruvate = (2S,4S)-4-hydroxy-2,3,4,5-tetrahydrodipicolinate + H2O + H(+) [RHEA:34171]
Step 4 of 4: 4-hydroxy-tetrahydrodipicolinate reductase (EC 1.17.1.8). Genes: dapB (C477_19649, M0BUV2)
  (S)-2,3,4,5-tetrahydrodipicolinate + NADP(+) + H2O = (2S,4S)-4-hydroxy-2,3,4,5-tetrahydrodipicolinate + NADPH + H(+) [RHEA:35331]
  (S)-2,3,4,5-tetrahydrodipicolinate + NAD(+) + H2O = (2S,4S)-4-hydroxy-2,3,4,5-tetrahydrodipicolinate + NADH + H(+) [RHEA:35323]

Sub-pathway: DL-2,6-diaminopimelate from LL-2,6-diaminopimelate
Step 1 of 1: diaminopimelate epimerase (EC 5.1.1.7). Genes: dapF (C477_19634, M0BX97)
  (2S,6S)-2,6-diaminopimelate = meso-2,6-diaminopimelate [RHEA:15393]

Sub-pathway: L-lysine from DL-2,6-diaminopimelate
Step 1 of 1: diaminopimelate decarboxylase (EC 4.1.1.20). Genes: lysA (C477_19639, M0BWF5)
  meso-2,6-diaminopimelate + H(+) = L-lysine + CO2 [RHEA:15101]
